Organism: Pedobacter suwonensis. Proteins placed by automatic annotation (unreviewed entries).

Member: glucose-6-phosphate isomerase (EC 5.3.1.9). Genes: pgi (SAMN04488511_107232, A0A1I0TAT4)
  alpha-D-glucose 6-phosphate = beta-D-fructose 6-phosphate [RHEA:11816]
Member: triose-phosphate isomerase (EC 5.3.1.1). Genes: tpiA (SAMN04488511_120110, A0A1I0U4A9)
  D-glyceraldehyde 3-phosphate = dihydroxyacetone phosphate [RHEA:18585]
Member: phosphoenolpyruvate carboxykinase (ATP) (EC 4.1.1.49). Genes: pckA (SAMN04488511_11097, A0A1I0TII6)
  oxaloacetate + ATP = phosphoenolpyruvate + ADP + CO2 [RHEA:18617]

Pathway: gluconeogenesis (carbohydrate biosynthesis) in Pedobacter suwonensis.
